# Nicotinate and nicotinamide metabolism - Isoptericola halotolerans
KEGG pathway iha00760
Organism: Isoptericola halotolerans (Prokaryotes > Bacteria > Actinomycetota > Isoptericola)
Projected from a reference pathway through KEGG orthologs, so not all of it need apply to this organism.
Only part of this genome's gene assignments is listed here.
Class: Metabolism > Metabolism of cofactors and vitamins

[NAD biosynthesis, aspartate => quinolinate => NAD (module M00115, partly present)]
1) L-Aspartate => Iminoaspartate. Reaction R00481 or R07410 or R07407.
2) Iminoaspartate => Quinolinate. Quinolinate + 2 H2O + Orthophosphate <=> Iminoaspartate + Glycerone phosphate (R04292, EC 2.5.1.72). Catalysed by quinolinate synthase: nadA (UQW22_13360).
3) Quinolinate => Nicotinate D-ribonucleotide. Nicotinate D-ribonucleotide + Diphosphate + CO2 <=> Quinolinate + 5-Phospho-alpha-D-ribose 1-diphosphate (R03348, EC 2.4.2.19). Catalysed by nicotinate-nucleotide pyrophosphorylase (carboxylating): nadC (UQW22_08735).
4) Nicotinate D-ribonucleotide <=> Deamino-NAD+. ATP + Nicotinate D-ribonucleotide <=> Diphosphate + Deamino-NAD+ (R03005, EC 2.7.7.18). Catalysed by nicotinate-nucleotide adenylyltransferase: nadD (UQW22_12330).
5) Deamino-NAD+ => NAD+. Reaction R00189 or R00257.

[Further reactions]
  Deamino-NAD+ => Nicotinate D-ribonucleotide. Deamino-NAD+ + H2O <=> AMP + Nicotinate D-ribonucleotide (R03004, EC 3.6.1.22). Catalysed by NAD+ diphosphatase: nudC (UQW22_18710).
  NAD+ => Nicotinamide D-ribonucleotide. NAD+ + H2O <=> AMP + Nicotinamide D-ribonucleotide (R00103, EC 3.6.1.22). Catalysed by NAD+ diphosphatase: nudC.
  Nicotinamide D-ribonucleotide <=> NAD+. ATP + Nicotinamide D-ribonucleotide <=> Diphosphate + NAD+ (R00137, EC 2.7.7.18). Catalysed by nicotinate-nucleotide adenylyltransferase: nadD.
  NAD+ <=> NADP+. NADPH + NAD+ + H+ <=> NADP+ + NADH + H+ (R13176, EC 7.1.1.1). Catalysed by proton-translocating NAD(P)+ transhydrogenase subunit beta: pntB (UQW22_12400).
